Clusters of the STRING functional association network
Organism: Rhodococcus erythropolis

Periplasmic binding protein, and FecCD transport family: AKD95383.1, AKD95500.1, AKD95965.1, AKD96078.1, AKD96177.1, AKD96194.1, AKD96251.1, AKD96634.1, AKD97386.1, AKD97600.1, AKD97685.1, AKD97804.1, yfhA_2, AKE00688.1, AKD98308.1, AKD98348.1, AKD98691.1, AKD98801.1, AKD98805.1, fecE, AKD98806.1, AKD98807.1, AKD98808.1, AKE00978.1, AKD99718.1, AKD99791.1, AKD99842.1, AKD99963.1, fecE-2, AKE01035.1, AKE01036.1, AKE00027.1
Periplasmic binding protein, and FecCD transport family: AKD95383.1, AKD95500.1, AKD96078.1, AKD96177.1, AKD96194.1, AKD96251.1, AKD96634.1, AKD97386.1, AKD97685.1, AKD97804.1, yfhA_2, AKE00688.1, AKD98308.1, AKD98348.1, AKD98691.1, AKD98801.1, AKE00978.1, AKD99718.1, AKD99791.1, AKD99963.1, fecE-2, AKE01035.1, AKE01036.1, AKE00027.1
Periplasmic binding protein, and FecCD transport family: AKD95383.1, AKD95500.1, AKD96078.1, AKD96177.1, AKD96194.1, AKD97685.1, AKD97804.1, yfhA_2, AKE00688.1, AKD98308.1, AKD98348.1, AKD98691.1, AKD98801.1, AKE00978.1, fecE-2, AKE01035.1, AKE01036.1, AKE00027.1
Mixed, incl. ABC transporter, BtuC-like, and ABC transporter periplasmic binding domain: AKD97685.1, AKD97804.1, yfhA_2, AKE00688.1, AKD98308.1, AKD98691.1
FecCD transport family, and Periplasmic binding protein: AKD95383.1, AKD95500.1, fecE-2, AKE01035.1, AKE01036.1, AKE00027.1
ABC transporter periplasmic binding domain, and Periplasmic binding protein: AKD96251.1, AKD96634.1, AKD99718.1, AKD99791.1, AKD99963.1
FecCD transport family, and Siderophore-interacting protein: AKD98805.1, fecE, AKD98806.1, AKD98807.1, AKD98808.1
FecCD transport family, and Pyridoxamine 5-phosphate oxidase: AKD95620.1, AKD95621.1, AKD95622.1, AKD95623.1, AKD95624.1
Mixed, incl. ABC 3 transport family, and FecCD transport family: AKE00441.1, AKD96242.1, AKD96243.1, AKD96244.1, AKE00561.1, AKD96997.1, AKE00562.1, gpr_2, AKD97889.1, AKD97890.1, hmuV, AKE00985.1, AKD99702.1, AKD99703.1
FecCD transport family, and Periplasmic binding protein: AKE00561.1, AKD96997.1, AKE00562.1, AKE00985.1, AKD99702.1, AKD99703.1
Mixed, incl. ABC 3 transport family, and Methyltransferase domain: AKD96322.1, AKD96323.1, AKD96324.1, AKD96325.1, AKD96326.1
Siderophore-interacting protein, and Helix_turn_helix, arabinose operon control protein: AKD95451.1, AKE00346.1, AKD95966.1, AKD96174.1, AKD96175.1, AKD96773.1, AKD97246.1, AKE00623.1, AKD97341.1, AKD97345.1, AKD98060.1, AKD98061.1, AKD98186.1, AKD98811.1, AKD99792.1, AKD99793.1, AKE01026.1, AKE01027.1, AKD99978.1, AKD99979.1, AKD99980.1, AKE00025.1, AKE00028.1
Siderophore-interacting protein, and Helix_turn_helix, arabinose operon control protein: AKD95451.1, AKE00346.1, AKD95966.1, AKD96174.1, AKD96175.1, AKD96773.1, AKD97246.1, AKE00623.1, AKD97341.1, AKD97345.1, AKD98060.1, AKD98061.1, AKD98186.1, AKD98811.1, AKE01026.1, AKE00025.1, AKE00028.1
Siderophore-interacting protein, and AraC-like ligand binding domain: AKD95451.1, AKD96174.1, AKD96175.1, AKD96773.1, AKD97246.1, AKE00623.1, AKD97341.1, AKD97345.1, AKD98811.1, AKE01026.1, AKE00025.1
Siderophore-interacting protein, and AraC-like ligand binding domain: AKD95451.1, AKD96773.1, AKE00623.1, AKD97341.1, AKE00025.1
Helix_turn_helix, arabinose operon control protein: AKE00346.1, AKD95966.1, AKD98060.1, AKD98061.1, AKD98186.1, AKE00028.1
Mixed, incl. Transposase activity, and X-Pro dipeptidyl-peptidase C-terminal non-catalytic domain: AKD95458.1, AKD95459.1, AKD95460.1, AKD95461.1, AKE00313.1, AKD95462.1, AKD95463.1, AKD95464.1, AKD95465.1, AKD95466.1
Mixed, incl. Nitroreductase family, and FecCD transport family: AKD95462.1, AKD95463.1, AKD95464.1, AKD95465.1, AKD95466.1
Mixed, incl. Solute:proton antiporter activity, and Sodium:dicarboxylate symporter: AKD95415.1, AKD95416.1, dctA_1, AKD98575.1, AKD98971.1, AKD98972.1
Transposase activity, and X-Pro dipeptidyl-peptidase C-terminal non-catalytic domain: AKD95458.1, AKD95459.1, AKD95460.1, AKD95461.1, AKE00313.1
Mixed, incl. Rotamase, and Rhomboid family: AKD95381.1, AKD95382.1, AKD95384.1, ppiA, AKD95385.1
Mostly uncharacterized, incl. RNHCP domain, and Protein of unknown function (DUF917): AKD95841.1, AKD95842.1, AKD95844.1, AKD95845.1, AKD95846.1, AKD95847.1, AKD95848.1, AKD96044.1, AKD96045.1, AKD96046.1, AKD96047.1, AKD96840.1, AKD96841.1, AKD97015.1, AKD97016.1, AKD97018.1, AKD97468.1, AKE00644.1, AKD97922.1, AKD97925.1, AKE00791.1, AKD98347.1, AKD99510.1, AKE00962.1, AKD99659.1, AKD99661.1, AKD99748.1, AKD99749.1, AKD99750.1, hmrR_1, AKD99752.1, AKD99753.1, AKD99754.1
Mixed, incl. Protein of unknown function (DUF917), and Cytosine transport: AKD95841.1, AKD95842.1, AKD95844.1, AKD95845.1, AKD95846.1, AKD95847.1, AKD95848.1, AKE00962.1, AKD99659.1, AKD99661.1, AKD99748.1, AKD99749.1, AKD99750.1, hmrR_1, AKD99752.1, AKD99753.1, AKD99754.1
Protein of unknown function (DUF917), and Hydantoinase/oxoprolinase: AKD95844.1, AKD95845.1, AKD95846.1, AKD95847.1, AKD95848.1
Mixed, incl. ABC1 atypical kinase-like domain, and MerR-type HTH domain: AKE00962.1, AKD99748.1, AKD99749.1, AKD99750.1, hmrR_1, AKD99752.1
Mostly uncharacterized, incl. RNHCP domain, and EutQ-like cupin domain: AKD96044.1, AKD96045.1, AKD96046.1, AKD96047.1, AKD96840.1, AKD96841.1, AKD97015.1, AKD97016.1, AKD97018.1, AKD97468.1, AKE00644.1, AKD97922.1, AKD97925.1, AKE00791.1, AKD98347.1, AKD99510.1
Mixed, incl. RNHCP domain, and EutQ-like cupin domain: AKD96044.1, AKD96045.1, AKD96046.1, AKD96047.1, AKD96840.1, AKD96841.1, AKD97468.1, AKE00644.1, AKE00791.1, AKD98347.1, AKD99510.1
RNHCP domain, and WD40-like Beta Propeller Repeat: AKD96840.1, AKD96841.1, AKE00791.1, AKD98347.1, AKD99510.1
Mixed, incl. Purine nucleobase metabolic process, and [2Fe-2S] binding domain: AKD95890.1, AKD97095.1, AKE00581.1, AKE00582.1, AKE00583.1, AKD97096.1, AKD97097.1, AKD97098.1, AKD98033.1, AKD98034.1, AKD98035.1, AKD98408.1, AKD98689.1, AKD98690.1, AKD99158.1, AKE00913.1, AKD99159.1, AKD99163.1, alc, AKD99165.1, AKD99665.1, AKE00180.1, AKE00181.1, AKE00182.1, utdh-l, AKE00184.1, AKE00185.1, AKE00188.1, bar, AKE00191.1, AKE00194.1, AKE00195.1, AKE01065.1
Mixed, incl. Purine nucleobase metabolic process, and Racemase activity, acting on amino acids and derivatives: AKD95890.1, AKD97095.1, AKE00581.1, AKE00582.1, AKE00583.1, AKD97096.1, AKD97097.1, AKD97098.1, AKD98408.1, AKD98689.1, AKD98690.1, AKD99158.1, AKE00913.1, AKD99159.1, AKD99163.1, alc, AKD99165.1
Mixed, incl. Purine nucleobase metabolic process, and Polysaccharide deacetylase: AKD95890.1, AKD97095.1, AKE00581.1, AKE00582.1, AKE00583.1, AKD97096.1, AKD97097.1, AKD97098.1, AKD98408.1, AKD99163.1, alc, AKD99165.1
Mixed, incl. Purine metabolism, and OHCU decarboxylase: AKD97095.1, AKE00581.1, AKE00582.1, AKE00583.1, AKD97096.1, AKD97097.1
Allantoin metabolic process, and Polysaccharide deacetylase: AKD95890.1, AKD98408.1, AKD99163.1, alc, AKD99165.1
KR domain, and Aminoglycoside phosphotransferase: AKD95726.1, AKD95834.1, AKD95843.1, AKE00407.1, AKD97371.1, AKD97740.1, AKD98025.1, AKD98842.1, AKD99104.1, AKD99171.1, AKD99469.1, AKD99493.1, AKD99509.1, AKD99604.1, AKD99605.1, AKE00973.1, AKE00974.1, AKD99606.1, AKD99653.1, AKD99673.1, AKD99906.1, AKE01025.1, AKE00250.1, AKE00265.1
Mixed, incl. [2Fe-2S] binding domain, and FAD binding domain in molybdopterin dehydrogenase: AKD98033.1, AKD98034.1, AKD98035.1, AKD99665.1, AKE00180.1, AKE00181.1, AKE00182.1, utdh-l, AKE00184.1, AKE00185.1, AKE00188.1, bar, AKE00191.1, AKE00194.1, AKE00195.1, AKE01065.1
Mixed, incl. 2Fe-2S ferredoxin, iron-sulphur binding site, and Purine-containing compound catabolic process: AKD99665.1, AKE00182.1, utdh-l, AKE00184.1, AKE00185.1, AKE01065.1
KR domain: AKD95834.1, AKD95843.1, AKE00407.1, AKD97371.1, AKD97740.1, AKD98025.1, AKD98842.1, AKD99104.1, AKD99171.1, AKD99469.1, AKD99493.1, AKD99653.1, AKD99906.1, AKE01025.1, AKE00265.1
Mixed, incl. Hydantoinase/oxoprolinase, and Uracil catabolic process: AKE00180.1, AKE00181.1, AKE00188.1, bar, AKE00191.1
KR domain: AKD95834.1, AKD95843.1, AKD97371.1, AKD97740.1, AKD98025.1, AKD98842.1, AKD99104.1, AKD99171.1, AKE01025.1, AKE00265.1
Mixed, incl. Prosthetic group metabolic process, and Molybdate ion transport: AKD95925.1, mopII, AKD96850.1, AKD97172.1, AKD97175.1, AKE00595.1, moaE1, moaC, AKD97238.1, moaA, AKD97240.1, AKD97241.1, AKD97364.1, AKD97365.1, AKD97366.1, AKD97367.1, AKD97368.1, AKD97369.1, AKD97370.1, AKD97412.1, AKD97414.1, AKD97415.1, AKD98349.1, fdhD, moeA_1, AKE00901.1, AKD99084.1, AKD99085.1, AKD99086.1, AKD99087.1, AKD99088.1
